Organism: Trichococcus patagoniensis. Proteins placed by automatic annotation (unreviewed entries).

Sub-pathway: (S)-dihydroorotate from bicarbonate
Step 1 of 3: carbamoyl-phosphate synthase (glutamine-hydrolyzing) (EC 6.3.5.5); glutaminase (EC 3.5.1.2). Genes: carA (C8U37_105175, A0A2T5IN89)
  hydrogencarbonate + L-glutamine + 2 ATP + H2O = carbamoyl phosphate + L-glutamate + 2 ADP + phosphate + 2 H(+) [RHEA:18633]
  L-glutamine + H2O = L-glutamate + NH4(+) [RHEA:15889]
Step 2 of 3: aspartate carbamoyltransferase (EC 2.1.3.2). Genes: pyrB (C8U37_108103, A0A2T5IL26)
  carbamoyl phosphate + L-aspartate = N-carbamoyl-L-aspartate + phosphate + H(+) [RHEA:20013]
Step 3 of 3: dihydroorotase (EC 3.5.2.3). Genes: pyrC (C8U37_108104, A0A2T5IL28)
  (S)-dihydroorotate + H2O = N-carbamoyl-L-aspartate + H(+) [RHEA:24296]

Sub-pathway: orotate from (S)-dihydroorotate (NAD(+) route)
Step 1 of 1: dihydroorotate dehydrogenase (NAD(+)) (EC 1.3.1.14). Genes: pyrD (C8U37_10894, A0A2T5IL19)
  (S)-dihydroorotate + NAD(+) = orotate + NADH + H(+) [RHEA:13513]
  (S)-dihydroorotate + A = orotate + AH2 [RHEA:18073]

Sub-pathway: UMP from orotate
Step 1 of 2: orotate phosphoribosyltransferase (EC 2.4.2.10). Genes: pyrE (C8U37_10896, A0A2T5IL27)
  orotidine 5'-phosphate + diphosphate = orotate + 5-phospho-alpha-D-ribose 1-diphosphate [RHEA:10380]
Step 2 of 2: orotidine-5'-phosphate decarboxylase (EC 4.1.1.23). Genes: pyrF (C8U37_10895, A0A2T5IL24)
  orotidine 5'-phosphate + H(+) = UMP + CO2 [RHEA:11596]

Not placed at a step:
Other members. Genes: pyrK (C8U37_10893, A0A2T5IL16)

Pathway: UMP biosynthesis via de novo pathway (pyrimidine metabolism) in Trichococcus patagoniensis.
